A KEGG organism pathway
Organism: Corynebacterium suranareeae (Prokaryotes > Bacteria > Actinomycetota > Corynebacterium)
Derived from the reference map by orthology, which does not show that the pathway is active here.

[Reaction sequence 1 (genes listed for only part of it)]
(1) GTP => Formamidopyrimidine nucleoside triphosphate. GTP + H2O <=> Formamidopyrimidine nucleoside triphosphate (R00428, EC 3.5.4.16). Catalysed by GTP cyclohydrolase IA: folE (N24_2779).
(2) Formamidopyrimidine nucleoside triphosphate => 2,5-Diaminopyrimidine nucleoside triphosphate. Formamidopyrimidine nucleoside triphosphate + H2O <=> 2,5-Diaminopyrimidine nucleoside triphosphate + Formate (R05046, EC 3.5.4.16). Catalysed by GTP cyclohydrolase IA: folE.
(3) 2,5-Diaminopyrimidine nucleoside triphosphate <=> 2,5-Diamino-6-(5'-triphosphoryl-3',4'-trihydroxy-2'-oxopentyl)-amino-4-oxopyrimidine (R05048, EC 3.5.4.16). Catalysed by GTP cyclohydrolase IA: folE.
(4) 2,5-Diamino-6-(5'-triphosphoryl-3',4'-trihydroxy-2'-oxopentyl)-amino-4-oxopyrimidine => 7,8-Dihydroneopterin 3'-triphosphate. 7,8-Dihydroneopterin 3'-triphosphate + H2O <=> 2,5-Diamino-6-(5'-triphosphoryl-3',4'-trihydroxy-2'-oxopentyl)-amino-4-oxopyrimidine (R04639, EC 3.5.4.16). Catalysed by GTP cyclohydrolase IA: folE.
(5) 7,8-Dihydroneopterin 3'-triphosphate => Dihydroneopterin phosphate. Reaction R04638. No gene is listed for this step.
(6) Dihydroneopterin phosphate => 7,8-Dihydroneopterin. Reaction R04621. No gene is listed for this step.
Alternative to steps 5-6: 7,8-Dihydroneopterin 3'-triphosphate => 7,8-Dihydroneopterin. 7,8-Dihydroneopterin 3'-triphosphate + 3 H2O <=> 7,8-Dihydroneopterin + 3 Orthophosphate (R04620, EC 3.1.3.1). Catalysed by alkaline phosphatase: N24_2533; alkaline phosphatase D: N24_2328.
(7) 7,8-Dihydroneopterin => 6-(Hydroxymethyl)-7,8-dihydropterin. 7,8-Dihydroneopterin <=> Glycolaldehyde + 6-(Hydroxymethyl)-7,8-dihydropterin (R03504, EC 4.1.2.25). Catalysed by 7,8-dihydroneopterin aldolase/epimerase/oxygenase: folX (N24_2777).
(8) 6-(Hydroxymethyl)-7,8-dihydropterin => 6-Hydroxymethyl-7,8-dihydropterin diphosphate. ATP + 6-(Hydroxymethyl)-7,8-dihydropterin <=> AMP + 6-Hydroxymethyl-7,8-dihydropterin diphosphate (R03503, EC 2.7.6.3). Catalysed by 2-amino-4-hydroxy-6-hydroxymethyldihydropteridine diphosphokinase: folK (N24_2776).
(9) From the product of step 7: 6-(Hydroxymethyl)-7,8-dihydropterin => Dihydropteroate. 6-(Hydroxymethyl)-7,8-dihydropterin + 4-Aminobenzoate <=> Dihydropteroate + H2O (R03066, EC 2.5.1.15). Catalysed by dihydropteroate synthase: folP1 (N24_2778), N24_1230.
(10) From the product of step 8: 6-Hydroxymethyl-7,8-dihydropterin diphosphate => Dihydropteroate. 6-Hydroxymethyl-7,8-dihydropterin diphosphate + 4-Aminobenzoate <=> Diphosphate + Dihydropteroate (R03067, EC 2.5.1.15). Catalysed by dihydropteroate synthase: folP1, N24_1230.
(11) Dihydropteroate => Dihydrofolate. ATP + Dihydropteroate + L-Glutamate <=> ADP + Orthophosphate + Dihydrofolate (R02237, EC 6.3.2.12, 6.3.2.17). Catalysed by dihydrofolate synthase / folylpolyglutamate synthase: folC (N24_2446).
(12) Dihydrofolate <=> Tetrahydrofolate. Tetrahydrofolate + NAD+ <=> Dihydrofolate + NADH + H+ (R00936, EC 1.5.1.3). Catalysed by dihydrofolate reductase: folA (N24_0974). Alternatively: Tetrahydrofolate + NADP+ <=> Dihydrofolate + NADPH + H+ (R00939, EC 1.5.1.3). Catalysed by dihydrofolate reductase: folA.

[Reaction sequence 2 (genes listed for only part of it)]
(1) GTP => (8S)-3',8-Cyclo-7,8-dihydroguanosine 5'-triphosphate. GTP + S-Adenosyl-L-methionine + Reduced acceptor <=> (8S)-3',8-Cyclo-7,8-dihydroguanosine 5'-triphosphate + 5'-Deoxyadenosine + L-Methionine + Acceptor (R09394, EC 4.1.99.22). Catalysed by GTP 3',8-cyclase: moaA (N24_1318).
(2) (8S)-3',8-Cyclo-7,8-dihydroguanosine 5'-triphosphate => Precursor Z. (8S)-3',8-Cyclo-7,8-dihydroguanosine 5'-triphosphate + H2O <=> Precursor Z + Diphosphate (R11372, EC 4.6.1.17). Catalysed by cyclic pyranopterin monophosphate synthase: moaC (N24_0327).
(3) Precursor Z => Molybdopterin. Precursor Z + 2 Thiocarboxy-[sulfur-carrier protein] <=> Molybdopterin + 2 Sulfur-carrier protein (R09395, EC 2.8.1.12). Catalysed by molybdopterin synthase catalytic subunit: moaE (N24_0325).
(4) Molybdopterin => Adenylated molybdopterin. Reaction R09726. No gene is listed for this step.
(5) Adenylated molybdopterin => Molybdoenzyme molybdenum cofactor. Adenylated molybdopterin + Molybdate <=> Molybdoenzyme molybdenum cofactor + AMP + H2O (R09735, EC 2.10.1.1). Catalysed by molybdopterin molybdotransferase: moeA (N24_0328), moeA (N24_1014), N24_1317.

[Further reactions]
GTP => 2,5-Diamino-6-(5-phospho-D-ribosylamino)pyrimidin-4(3H)-one. GTP + 4 H2O <=> Formate + 2,5-Diamino-6-(5-phospho-D-ribosylamino)pyrimidin-4(3H)-one + 2 Orthophosphate (R00425, EC 3.5.4.25). Catalysed by 3,4-dihydroxy 2-butanone 4-phosphate synthase / GTP cyclohydrolase II: ribA (N24_1677).
7,8-Dihydroneopterin => 7,8-Dihydroxanthopterin. 7,8-Dihydroneopterin + Oxygen <=> 7,8-Dihydroxanthopterin + Formate + Glycolaldehyde (R11037, EC 1.13.11.81). Catalysed by 7,8-dihydroneopterin aldolase/epimerase/oxygenase: folX.
7,8-Dihydroneopterin <=> 7,8-Dihydromonapterin (R11073, EC 5.1.99.8). Catalysed by 7,8-dihydroneopterin aldolase/epimerase/oxygenase: folX.
Dihydrofolate <=> Folate. Dihydrofolate + NAD+ <=> Folate + NADH + H+ (R02235, EC 1.5.1.3). Catalysed by dihydrofolate reductase: folA.
Folate => Tetrahydrofolate. Tetrahydrofolate + 2 NAD+ <=> Folate + 2 NADH + 2 H+ (R00937, EC 1.5.1.3). Catalysed by dihydrofolate reductase: folA.
Tetrahydrofolate <=> THF-L-glutamate. ATP + Tetrahydrofolate + L-Glutamate <=> ADP + Orthophosphate + THF-L-glutamate (R00942, EC 6.3.2.17). Catalysed by dihydrofolate synthase / folylpolyglutamate synthase: folC.
Folate => Tetrahydrofolate. Tetrahydrofolate + 2 NADP+ <=> Folate + 2 NADPH + 2 H+ (R00940, EC 1.5.1.3). Catalysed by dihydrofolate reductase: folA.
Dihydrofolate <=> Folate. Dihydrofolate + NADP+ <=> Folate + NADPH + H+ (R02236, EC 1.5.1.3). Catalysed by dihydrofolate reductase: folA.
4a-Hydroxytetrahydrobiopterin => Dihydrobiopterin. 4a-Hydroxytetrahydrobiopterin <=> Dihydrobiopterin + H2O (R04734, EC 4.2.1.96). Catalysed by 4a-hydroxytetrahydrobiopterin dehydratase: phhB (N24_0604).
7,8-Dihydrobiopterin => Tetrahydrobiopterin. Tetrahydrobiopterin + NADP+ <=> 7,8-Dihydrobiopterin + NADPH + H+ (R11765, EC 1.5.1.3). Catalysed by dihydrofolate reductase: folA.
Chorismate => 4-Amino-4-deoxychorismate. Chorismate + L-Glutamine <=> 4-Amino-4-deoxychorismate + L-Glutamate (R01716, EC 2.6.1.85). Catalysed by para-aminobenzoate synthetase: N24_1116.
4-Amino-4-deoxychorismate => 4-Aminobenzoate. 4-Amino-4-deoxychorismate <=> 4-Aminobenzoate + Pyruvate (R05553, EC 4.1.3.38). Catalysed by 4-amino-4-deoxychorismate lyase: N24_2662.
THF-polyglutamate <=> THF-polyglutamate. ATP + THF-polyglutamate(n) + L-Glutamate <=> ADP + Orthophosphate + THF-polyglutamate(n+1) (R04241, EC 6.3.2.17). Catalysed by dihydrofolate synthase / folylpolyglutamate synthase: folC.

The pathway described above: Folate biosynthesis - Corynebacterium suranareeae
KEGG pathway csur00790
Class: Metabolism > Metabolism of cofactors and vitamins

[Modules complete in this genome]
Tetrahydrofolate biosynthesis, GTP => THF (M00126)
